MapMan bin: Vesicle trafficking > post-Golgi trafficking > clathrin coated vesicle (CCV) machinery > CCV accessory factor activities > clathrin assembly protein (AP180)
Species: Tripterygium wilfordii
Database: MapMan bin assignment (PLAZA 5.0)
Identifier: 22.3.1.8.1
Parent bin: Vesicle trafficking > post-Golgi trafficking > clathrin coated vesicle (CCV) machinery > CCV accessory factor activities

Genes assigned to this bin (2):
- TWI75G0674
- TWI36G1187
